Cell wall organisation > pectin > modification and degradation > polygalacturonase activities > regulatory protein of polygalacturonase activity
Beta vulgaris subsp. vulgaris, MapMan bin assignment (MapMan store resource 534)

Identifier: 21.3.5.1.4
Parent bin: Cell wall organisation > pectin > modification and degradation > polygalacturonase activities

Genes assigned to this bin (2):
- bv6_148870_futo
- bv5_116940_nytj
